# Taurine and hypotaurine metabolism - Vitreoscilla massiliensis
KEGG pathway vms00430
Organism: Vitreoscilla massiliensis (Prokaryotes > Bacteria > Betaproteobacteria > Vitreoscilla)
Projected from a reference pathway through KEGG orthologs, so not all of it need apply to this organism.
Only part of this genome's gene assignments is listed here.
Class: Metabolism > Metabolism of other amino acids

## Phosphate acetyltransferase-acetate kinase pathway, acetyl-CoA => acetate (module M00579, complete in this genome)
1. Acetyl-CoA <=> Acetyl phosphate. Acetyl-CoA + Orthophosphate <=> CoA + Acetyl phosphate (R00230, EC 2.3.1.8). Catalysed by phosphate acetyltransferase: pta (LVJ82_14125).
2. Acetyl phosphate <=> Acetate. ATP + Acetate <=> ADP + Acetyl phosphate (R00315, EC 2.7.2.1). Catalysed by acetate kinase: LVJ82_04025.

## Further reactions
* L-Glutamate => 2-Oxoglutarate. L-Glutamate + NAD+ + H2O <=> 2-Oxoglutarate + Ammonia + NADH + H+ (R00243, EC 1.4.1.2). Catalysed by glutamate dehydrogenase: LVJ82_18345.
* Taurine => 5-L-Glutamyl-taurine. (5-L-Glutamyl)-peptide + Taurine <=> Peptide + 5-L-Glutamyl-taurine (R01687, EC 2.3.2.2). Catalysed by gamma-glutamyltranspeptidase / glutathione hydrolase: ggt (LVJ82_01320), ggt (LVJ82_07995).
* Taurine => Aminoacetaldehyde + Sulfite. Taurine + 2-Oxoglutarate + Oxygen <=> Sulfite + Aminoacetaldehyde + Succinate + CO2 (R05320, EC 1.14.11.17). Catalysed by taurine dioxygenase: tauD (LVJ82_03500).

## Modules complete in this genome
* Phosphate acetyltransferase-acetate kinase pathway, acetyl-CoA => acetate (M00579)
